One subsystem of EMBL GEMs Acetobacter senegalensis 108B, a genome-scale metabolic model of Acetobacter senegalensis 108B: 9 reactions and 7 genes.
The model file names no subsystems; reactions are grouped by the subsystem or pathway that their identifiers have in BiGG, VMH, KEGG or MetaCyc, so a group may be only a fragment of its pathway.

1. Allantoinase, EC 3.5.2.5
   Allantoin + H2O => Allantoate + H+  (cytosol)
   Genes: puuE [WP_058988207_1]

2. L-glutamate ferredoxin oxidoreductase, EC 1.4.7.1
   2-Oxoglutarate + L-Glutamine + 2 H+ + 2 Reduced ferredoxin => 2 L-Glutamate + 2 Oxidized ferredoxin  (cytosol)
   Genes: gltB [WP_058987160_1]

3. GLYCL 2, EC 2.1.2.10
   CO2 + 5,10-Methylenetetrahydrofolate + Nicotinamide adenine dinucleotide - reduced + Ammonium => Glycine + Nicotinamide adenine dinucleotide + 5,6,7,8-Tetrahydrofolate  (cytosol)
   Genes: gcvT [WP_058989127_1]

4. Carboxylic acid dissociation
   CO2 + H2O <=> Carbonic acid  (cytosol)
   Genes: ASN_RS13020 [WP_006557455_1]

5. Nitrate reductase (Ubiquinol-8)
   Ubiquinol-8 [cytosol] + Nitrate [periplasm] => Ubiquinone-8 [cytosol] + H2O [periplasm] + Nitrite [periplasm]

6. Nitric oxide dioxygenase, EC 1.14.12.17
   Nicotinamide adenine dinucleotide - reduced + 2 Nitric oxide + 2 O2 => H+ + Nicotinamide adenine dinucleotide + 2 Nitrate  (cytosol)
   Genes: hmpA [WP_058987250_1]

7. Ferredoxin-nitrate reductase, EC 1.7.7.2
   2 H+ + Nitrate + 2 Reduced ferredoxin => H2O + Nitrite + 2 Oxidized ferredoxin  (cytosol)
   Genes: ASN_RS16190 [WP_058988812_1]

8. Nitric oxide dioxygenase, EC 1.14.12.17
   Nicotinamide adenine dinucleotide phosphate - reduced + 2 Nitric oxide + 2 O2 => H+ + Nicotinamide adenine dinucleotide phosphate + 2 Nitrate  (cytosol)
   Genes: hmpA [WP_058987250_1]

9. Ureidoglycolate hydrolase, EC 3.5.3.19
   2 H+ + H2O + (-)-Ureidoglycolate => CO2 + Glyoxylate + 2 Ammonium  (cytosol)
   Genes: ASN_RS11120 [WP_048847018_1]

Genes: puuE, gltB, gcvT, ASN_RS13020, ASN_RS16190, hmpA, ASN_RS11120

Subsystem: Nitrogen metabolism